Pathway: Methane metabolism - Neobacillus oceani
KEGG pathway noce00680
Organism: Neobacillus oceani (Prokaryotes > Bacteria > Bacilli > Neobacillus)
Projected from a reference pathway through KEGG orthologs, so not all of it need apply to this organism.
Only part of this genome's gene assignments is listed here.
Class: Metabolism > Energy metabolism

Methane is metabolized principally by methanotrophs and methanogens in the global carbon cycle. Methanotrophs consume methane as the only source of carbon, while methanogens produce methane as a metabolic byproduct. Methylotrophs, which are microorganisms that can obtain energy for growth by oxidizing one-carbon compounds, such as methanol and methane, are situated between methanotrophs and methanogens. Methanogens can obtain energy for growth by converting a limited number of substrates to methane under anaerobic conditions. Three types of methanogenic pathways are known: CO2 to methane, methanol to methane, and acetate to methane. Methanogens use 2-mercaptoethanesulfonate (CoM; coenzyme M) as the terminal methyl carrier in methanogenesis and have four enzymes for CoM biosynthesis. Coenzyme B-Coenzyme M heterodisulfide reductase (Hdr), requiring for the final reaction steps of methanogenic pathway, is divided into two types: cytoplasmic HdrABC in most methanogens and membrane-bound HdrED in Methanosarcina species. In methanotrophs and methyltrophs methane is oxidized to form formaldehyde, which is at the diverging point for further oxidation to CO2 for energy source and assimilation for biosynthesis. There are three pathways that convert formaldehyde to C2 or C3 compounds: serine pathway, ribulose monophosphate pathway, and xylulose monophosphate pathway. The first two pathways are found in prokaryotes and the third is found in yeast. As a special case of methylotrophs, various amines can be used as carbon sources in trimethylamine metabolism.

Formaldehyde assimilation, ribulose monophosphate pathway (module M00345, complete in this genome):
(1) D-Ribulose 5-phosphate + Formaldehyde => D-arabino-Hex-3-ulose 6-phosphate. Reaction R05338.
(2) D-arabino-Hex-3-ulose 6-phosphate <=> D-Fructose 6-phosphate (R05339, EC 5.3.1.27). Catalysed by 6-phospho-3-hexuloisomerase: hxlB (V1499_19475).
(3) D-Fructose 6-phosphate => D-Fructose 1,6-bisphosphate. ATP + D-Fructose 6-phosphate <=> ADP + D-Fructose 1,6-bisphosphate (R00756, EC 2.7.1.11). Catalysed by 6-phosphofructokinase 1: pfkA (V1499_16150).
(4) D-Fructose 1,6-bisphosphate <=> D-Glyceraldehyde 3-phosphate. Reaction R01068.

Further reactions:
* Glycine => L-Serine. 5,10-Methylenetetrahydrofolate + Glycine + H2O <=> Tetrahydrofolate + L-Serine (R00945, EC 2.1.2.1). Catalysed by glycine hydroxymethyltransferase: glyA (V1499_21655).
* 2-Phospho-D-glycerate <=> Phosphoenolpyruvate. 2-Phospho-D-glycerate <=> Phosphoenolpyruvate + H2O (R00658, EC 4.2.1.11). Catalysed by enolase 1/2/3: eno (V1499_20595).
* Phosphoenolpyruvate => Oxaloacetate. Orthophosphate + Oxaloacetate <=> H2O + Phosphoenolpyruvate + CO2 (R00345, EC 4.1.1.31). Catalysed by phosphoenolpyruvate carboxylase: ppc (V1499_10655).
* Oxaloacetate => (S)-Malate. (S)-Malate + NAD+ <=> Oxaloacetate + NADH + H+ (R00342, EC 1.1.1.37). Catalysed by malate dehydrogenase: mdh (V1499_16120).
* Acetyl phosphate <=> Acetyl-CoA. Acetyl-CoA + Orthophosphate <=> CoA + Acetyl phosphate (R00230, EC 2.3.1.8). Catalysed by phosphate acetyltransferase: pta (V1499_21910).
* Acetate <=> Acetyl-CoA. ATP + Acetate + CoA <=> AMP + Diphosphate + Acetyl-CoA (R00235, EC 6.2.1.1). Catalysed by acetyl-CoA synthetase: mbcS (V1499_16315), acsA (V1499_16375).
* (2R)-3-Sulfolactate => 3-Sulfopyruvate. (2R)-3-Sulfolactate + NAD+ <=> 3-Sulfopyruvate + NADH + H+ (R07136, EC 1.1.1.37). Catalysed by malate dehydrogenase: mdh.
* D-Fructose 1,6-bisphosphate => D-Fructose 6-phosphate. D-Fructose 1,6-bisphosphate + H2O <=> D-Fructose 6-phosphate + Orthophosphate (R00762, EC 3.1.3.11). Catalysed by fructose-1,6-bisphosphatase II: glpX (V1499_21745).
* L-Serine => 5,10-Methylenetetrahydromethanopterin. L-Serine + 5,6,7,8-Tetrahydromethanopterin <=> 5,10-Methylenetetrahydromethanopterin + Glycine + H2O (R09099, EC 2.1.2.1). Catalysed by glycine hydroxymethyltransferase: glyA.
* 2-Phospho-D-glycerate <=> 3-Phospho-D-glycerate (R01518, EC 5.4.2.11, 5.4.2.12). Catalysed by 2,3-bisphosphoglycerate-dependent phosphoglycerate mutase: V1499_17145; 2,3-bisphosphoglycerate-independent phosphoglycerate mutase: gpmI (V1499_20600).
* Formate => CO2. Formate + NAD+ <=> H+ + CO2 + NADH (R00519, EC 1.17.1.9). Catalysed by formate dehydrogenase major subunit: fdhF (V1499_17140), fdnG (V1499_21995).
* CO2 => Formate. CO2 + Hydrogen <=> Formate (R12754, EC 1.17.98.5). Catalysed by formate dehydrogenase (hydrogenase) / hydrogen-dependent carbon dioxide reductase: fdhF (V1499_12770).

Modules complete in this genome:
* Formaldehyde assimilation, ribulose monophosphate pathway (M00345)
